MapMan bin: Lipid metabolism > glycerolipid biosynthesis > triacylglycerol
Species: Brassica rapa
Database: MapMan bin assignment (PLAZA 5.0)
Identifier: 5.2.3
Parent bin: Lipid metabolism > glycerolipid biosynthesis
Child terms with annotated genes: Lipid metabolism > glycerolipid biosynthesis > triacylglycerol > acyl-CoA:diacylglycerol acyltransferase activities (5); Lipid metabolism > glycerolipid biosynthesis > triacylglycerol > phospholipid:diacylglycerol acyltransferase activities (2)

Lipid metabolism > glycerolipid biosynthesis > triacylglycerol > acyl-CoA:diacylglycerol acyltransferase activities (5):
- BraA01t02246Z
- BraA03t13940Z
- BraA07t27923Z
- BraA08t32517Z
- BraA09t36880Z

Lipid metabolism > glycerolipid biosynthesis > triacylglycerol > phospholipid:diacylglycerol acyltransferase activities (2):
BraA02t05180Z BraA10t44527Z
